Organism: Methanolacinia petrolearia DSM 11571, genome GCF_000147875.1 (Euryarchaeota); 1 of 5 orthologous groups of one pathway present.

- Lpd, Dihydrolipoyl dehydrogenase (COG1249; EC 1.8.1.4): MPET_RS13115 (WP_013330515.1, 442 aa)
Not found in this genome: GcvP1 (COG0403), GcvP2 (COG1003), GcvT (COG0404), GcvH (COG0509)

Pathway or system: Glycine cleavage.
